MapMan bin: RNA processing > RNA chaperone activities > RNA chaperone (RZ1)
Species: Sequoiadendron giganteum
Database: MapMan bin assignment (PLAZA 5.0)
Identifier: 16.7.2
Parent bin: RNA processing > RNA chaperone activities

Genes assigned to this bin (2):
- SEGI_04637
- SEGI_12114
